A KEGG organism pathway
Organism: Gymnogyps californianus (California condor) (Eukaryotes > Animals > Birds > Accipitriformes)
Derived from the reference map by orthology, which does not show that the pathway is active here.

Reaction sequence 1
1. Cholesterol => 20alpha-Hydroxycholesterol. Cholesterol + Oxygen + 2 H+ + 2 Reduced adrenal ferredoxin <=> 20alpha-Hydroxycholesterol + H2O + 2 Oxidized adrenal ferredoxin (R01454, EC 1.14.15.6). Catalysed by cholesterol monooxygenase (side-chain-cleaving): 127020662.
2. 20alpha-Hydroxycholesterol => 20alpha,22beta-Dihydroxycholesterol. 20alpha-Hydroxycholesterol + Oxygen + 2 Reduced adrenal ferredoxin + 2 H+ <=> 20alpha,22beta-Dihydroxycholesterol + H2O + 2 Oxidized adrenal ferredoxin (R04854, EC 1.14.15.6). Catalysed by cholesterol monooxygenase (side-chain-cleaving): 127020662.
3. From the substrate of step 1: Cholesterol => 22(R)-Hydroxycholesterol. Cholesterol + Oxygen + 2 Reduced adrenal ferredoxin + 2 H+ <=> 22(R)-Hydroxycholesterol + H2O + 2 Oxidized adrenal ferredoxin (R02723, EC 1.14.15.6). Catalysed by cholesterol monooxygenase (side-chain-cleaving): 127020662.
4. 22(R)-Hydroxycholesterol => 20alpha,22beta-Dihydroxycholesterol. 22(R)-Hydroxycholesterol + Oxygen + 2 Reduced adrenal ferredoxin + 2 H+ <=> 20alpha,22beta-Dihydroxycholesterol + H2O + 2 Oxidized adrenal ferredoxin (R04855, EC 1.14.15.6). Catalysed by cholesterol monooxygenase (side-chain-cleaving): 127020662.
5. 20alpha,22beta-Dihydroxycholesterol => Pregnenolone. 20alpha,22beta-Dihydroxycholesterol + Oxygen + 2 Reduced adrenal ferredoxin + 2 H+ <=> 4-Methylpentanal + Pregnenolone + 2 H2O + 2 Oxidized adrenal ferredoxin (R03933, EC 1.14.15.6). Catalysed by cholesterol monooxygenase (side-chain-cleaving): 127020662.
6. Pregnenolone <=> Progesterone. Pregnenolone + NAD+ <=> Progesterone + NADH + H+ (R02216, EC 1.1.1.145, 5.3.3.1). Catalysed by 3beta-hydroxy-Delta5-steroid dehydrogenase / steroid Delta-isomerase: 127029573.

Reaction sequence 2
1. Pregnenolone => 17alpha-Hydroxypregnenolone. Pregnenolone + [Reduced NADPH---hemoprotein reductase] + Oxygen <=> 17alpha-Hydroxypregnenolone + [Oxidized NADPH---hemoprotein reductase] + H2O (R03783, EC 1.14.14.19). Catalysed by steroid 17alpha-monooxygenase / 17alpha-hydroxyprogesterone deacetylase: 127017763.
2. 17alpha-Hydroxypregnenolone => Dehydroepiandrosterone. 17alpha-Hydroxypregnenolone + [Reduced NADPH---hemoprotein reductase] + Oxygen <=> Dehydroepiandrosterone + Acetate + [Oxidized NADPH---hemoprotein reductase] + H2O (R08517, EC 1.14.14.32). Catalysed by steroid 17alpha-monooxygenase / 17alpha-hydroxyprogesterone deacetylase: 127017763.
3. Dehydroepiandrosterone => Androstenedione. Dehydroepiandrosterone + NAD+ <=> Androstenedione + NADH + H+ (R01837, EC 1.1.1.145, 5.3.3.1). Catalysed by 3beta-hydroxy-Delta5-steroid dehydrogenase / steroid Delta-isomerase: 127029573.
4. Androstenedione => 19-Hydroxyandrost-4-ene-3,17-dione. Androstenedione + [Reduced NADPH---hemoprotein reductase] + Oxygen <=> 19-Hydroxyandrost-4-ene-3,17-dione + [Oxidized NADPH---hemoprotein reductase] + H2O (R01840, EC 1.14.14.14). Catalysed by aromatase: 127020633.
5. 19-Hydroxyandrost-4-ene-3,17-dione => 19-Oxoandrost-4-ene-3,17-dione. 19-Hydroxyandrost-4-ene-3,17-dione + [Reduced NADPH---hemoprotein reductase] + Oxygen <=> 19-Oxoandrost-4-ene-3,17-dione + [Oxidized NADPH---hemoprotein reductase] + 2 H2O (R04759, EC 1.14.14.14). Catalysed by aromatase: 127020633.
6. 19-Oxoandrost-4-ene-3,17-dione => Estrone. 19-Oxoandrost-4-ene-3,17-dione + Oxygen + [Reduced NADPH---hemoprotein reductase] <=> Estrone + Formate + [Oxidized NADPH---hemoprotein reductase] + H2O (R02351, EC 1.14.14.14). Catalysed by aromatase: 127020633.

Reaction sequence 3
1. Pregnenolone => 17alpha-Hydroxypregnenolone. Reaction R03783 (127017763), as in step 1 of reaction sequence 2.
2. 17alpha-Hydroxypregnenolone => Dehydroepiandrosterone. Reaction R08517 (127017763), as in step 2 of reaction sequence 2.
3. Dehydroepiandrosterone => Androstenedione. Reaction R01837 (127029573), as in step 3 of reaction sequence 2.
4. Androstenedione <=> Testosterone. Testosterone + NAD+ <=> Androstenedione + NADH + H+ (R01836, EC 1.1.1.239). Catalysed by 17beta-estradiol 17-dehydrogenase / 3alpha(17beta)-hydroxysteroid dehydrogenase (NAD+): HSD17B2 (127021144). Alternatively: Testosterone + NADP+ <=> Androstenedione + NADPH + H+ (R01838, EC 1.1.1.64). Catalysed by testosterone 17beta-dehydrogenase (NADP+): HSD17B3 (127027285).
5. Testosterone => Dihydrotestosterone. Dihydrotestosterone + NADP+ <=> Testosterone + NADPH + H+ (R02497, EC 1.3.1.22). Catalysed by 3-oxo-5-alpha-steroid 4-dehydrogenase 1: SRD5A1 (127013252); 3-oxo-5-alpha-steroid 4-dehydrogenase 2: SRD5A2 (127014788); 3-oxo-5-alpha-steroid 4-dehydrogenase 3 / polyprenol reductase: SRD5A3 (127015700).

Reaction sequence 4 (genes listed for only part of it)
1. Pregnenolone => 17alpha-Hydroxypregnenolone. Reaction R03783 (127017763), as in step 1 of reaction sequence 2.
2. 17alpha-Hydroxypregnenolone <=> 17alpha-Hydroxyprogesterone. 17alpha-Hydroxypregnenolone + NAD+ <=> 17alpha-Hydroxyprogesterone + NADH + H+ (R03327, EC 1.1.1.145, 5.3.3.1). Catalysed by 3beta-hydroxy-Delta5-steroid dehydrogenase / steroid Delta-isomerase: 127029573.
3. 17alpha-Hydroxyprogesterone => 5alpha-Pregnan-17alpha-ol-3,20-dione. 5alpha-Pregnan-17alpha-ol-3,20-dione + NADP+ <=> 17alpha-Hydroxyprogesterone + NADPH + H+ (R13215, EC 1.3.1.22). Catalysed by 3-oxo-5-alpha-steroid 4-dehydrogenase 1: SRD5A1.
4. 5alpha-Pregnan-17alpha-ol-3,20-dione => 5alpha-Pregnane-3alpha,17alpha-diol-20-one. Reaction R13216 or R13217. No gene is listed for this step.
5. 5alpha-Pregnane-3alpha,17alpha-diol-20-one => Androsterone. 5alpha-Pregnane-3alpha,17alpha-diol-20-one + [Reduced NADPH---hemoprotein reductase] + Oxygen <=> Androsterone + Acetate + [Oxidized NADPH---hemoprotein reductase] + H2O (R13218, EC 1.14.14.32). Catalysed by steroid 17alpha-monooxygenase / 17alpha-hydroxyprogesterone deacetylase: 127017763.
6. Androsterone => Androstan-3alpha,17beta-diol. Androstan-3alpha,17beta-diol + NAD+ <=> Androsterone + NADH + H+ (R13039, EC 1.1.1.-). Catalysed by hydroxysteroid 17beta dehydrogenase 11: HSD17B11 (127015980). Alternatively: Androsterone + NADPH + H+ <=> Androstan-3alpha,17beta-diol + NADP+ (R13219, EC 1.1.1.64). Catalysed by testosterone 17beta-dehydrogenase (NADP+): HSD17B3.
7. Androstan-3alpha,17beta-diol <=> Dihydrotestosterone. Androstan-3alpha,17beta-diol + NAD+ <=> Dihydrotestosterone + NADH + H+ (R04330, EC 1.1.1.-). Catalysed by 11-cis-retinol dehydrogenase / 3alpha-hydroxysteroid dehydrogenase: RDH5 (127028450); retinol dehydrogenase / 3alpha-hydroxysteroid dehydrogenase: DHRS9 (127018186).

Reaction sequence 5 (genes listed for only part of it)
1. Progesterone => 17alpha-Hydroxyprogesterone. Progesterone + [Reduced NADPH---hemoprotein reductase] + Oxygen <=> 17alpha-Hydroxyprogesterone + [Oxidized NADPH---hemoprotein reductase] + H2O (R02211, EC 1.14.14.19). Catalysed by steroid 17alpha-monooxygenase / 17alpha-hydroxyprogesterone deacetylase: 127017763.
2. 17alpha-Hydroxyprogesterone => 11-Deoxycortisol. Reaction R03326. No gene is listed for this step.
3. 11-Deoxycortisol => Cortisol. Reaction R02843. No gene is listed for this step.
4. Cortisol => Cortisone. Cortisol + NAD+ <=> Cortisone + NADH + H+ (R02834, EC 1.1.1.-). Catalysed by corticosteroid 11-beta-dehydrogenase isozyme 2: HSD11B2 (127021305). Alternatively: Cortisol + NADP+ <=> Cortisone + NADPH + H+ (R02836, EC 1.1.1.146). Catalysed by corticosteroid 11-beta-dehydrogenase isozyme 1: HSD11B1L (127025654), 127026098, HSD11B1 (127026314).

Further reactions
- 21-Hydroxypregnenolone => 11-Deoxycorticosterone. 21-Hydroxypregnenolone + NAD+ <=> 11-Deoxycorticosterone + NADH + H+ (R04163, EC 1.1.1.145, 5.3.3.1). Catalysed by 3beta-hydroxy-Delta5-steroid dehydrogenase / steroid Delta-isomerase: 127029573.
- 11-Deoxycorticosterone => 5alpha-Dihydrodeoxycorticosterone. 11-Deoxycorticosterone + NADPH + H+ <=> 5alpha-Dihydrodeoxycorticosterone + NADP+ (R08954, EC 1.3.1.22). Catalysed by 3-oxo-5-alpha-steroid 4-dehydrogenase 1: SRD5A1; 3-oxo-5-alpha-steroid 4-dehydrogenase 2: SRD5A2; 3-oxo-5-alpha-steroid 4-dehydrogenase 3 / polyprenol reductase: SRD5A3.
- Pregnenolone => 3beta-Hydroxypregn-5-en-20-one sulfate. Pregnenolone + Sulfate <=> 3beta-Hydroxypregn-5-en-20-one sulfate + H2O (R08942, EC 3.1.6.2). Catalysed by steryl-sulfatase: STS (127025703).
- Pregnenolone => 7alpha-Hydroxypregnenolone. Pregnenolone + NADPH + H+ + Oxygen <=> 7alpha-Hydroxypregnenolone + NADP+ + H2O (R08943, EC 1.14.14.29). Catalysed by 25/26-hydroxycholesterol 7alpha-hydroxylase: 127013434.
- Pregnenolone => 3beta-Hydroxypregn-5-en-20-one sulfate. Pregnenolone + 3'-Phosphoadenylyl sulfate <=> 3beta-Hydroxypregn-5-en-20-one sulfate + Adenosine 3',5'-bisphosphate (R08978, EC 2.8.2.2). Catalysed by alcohol sulfotransferase: SULT2B1 (127028798).
- 17alpha,21-Dihydroxypregnenolone => 11-Deoxycortisol. 11-Deoxycortisol + H+ + NADH <=> 17alpha,21-Dihydroxypregnenolone + NAD+ (R04849, EC 1.1.1.145, 5.3.3.1). Catalysed by 3beta-hydroxy-Delta5-steroid dehydrogenase / steroid Delta-isomerase: 127029573.
- 11beta,17alpha,21-Trihydroxypregnenolone => Cortisol. Cortisol + H+ + NADH <=> 11beta,17alpha,21-Trihydroxypregnenolone + NAD+ (R02840, EC 1.1.1.145, 5.3.3.1). Catalysed by 3beta-hydroxy-Delta5-steroid dehydrogenase / steroid Delta-isomerase: 127029573.
- Cortisol => Dihydrocortisol. Dihydrocortisol + NADP+ <=> Cortisol + NADPH + H+ (R02841, EC 1.3.1.3). Catalysed by 3-oxo-5-beta-steroid 4-dehydrogenase: AKR1D1 (127015571).
- 11beta-Hydroxyandrost-4-ene-3,17-dione => Adrenosterone. 11beta-Hydroxyandrost-4-ene-3,17-dione + NADP+ <=> Adrenosterone + NADPH + H+ (R04758, EC 1.1.1.146). Catalysed by corticosteroid 11-beta-dehydrogenase isozyme 1: HSD11B1L, 127026098, HSD11B1.
- 11beta-Hydroxyandrost-4-ene-3,17-dione => 11beta,17beta-Dihydroxy-4-androsten-3-one. 11beta,17beta-Dihydroxy-4-androsten-3-one + NAD+ <=> 11beta-Hydroxyandrost-4-ene-3,17-dione + NADH + H+ (R08945, EC 1.1.1.62). Catalysed by 17beta-estradiol 17-dehydrogenase: HSD17B1 (127026557); 17beta-estradiol 17-dehydrogenase / very-long-chain 3-oxoacyl-CoA reductase: HSD17B12 (127016616); 17beta-estradiol 17-dehydrogenase / 3alpha(17beta)-hydroxysteroid dehydrogenase (NAD+): HSD17B2; 17beta-estradiol 17-dehydrogenase / 3beta-hydroxysteroid 3-dehydrogenase: HSD17B7 (127019153).
- 11beta-Hydroxyandrost-4-ene-3,17-dione => 11beta,17beta-Dihydroxy-4-androsten-3-one. 11beta,17beta-Dihydroxy-4-androsten-3-one + NADP+ <=> 11beta-Hydroxyandrost-4-ene-3,17-dione + NADPH + H+ (R08980, EC 1.1.1.62). Catalysed by 17beta-estradiol 17-dehydrogenase: HSD17B1; 17beta-estradiol 17-dehydrogenase / very-long-chain 3-oxoacyl-CoA reductase: HSD17B12; 17beta-estradiol 17-dehydrogenase / 3alpha(17beta)-hydroxysteroid dehydrogenase (NAD+): HSD17B2; 17beta-estradiol 17-dehydrogenase / 3beta-hydroxysteroid 3-dehydrogenase: HSD17B7.
- 21-Deoxycortisol => 11beta-Hydroxyandrost-4-ene-3,17-dione. 21-Deoxycortisol + [Reduced NADPH---hemoprotein reductase] + Oxygen <=> 11beta-Hydroxyandrost-4-ene-3,17-dione + Acetate + [Oxidized NADPH---hemoprotein reductase] + H2O (R13460, EC 1.14.14.32). Catalysed by steroid 17alpha-monooxygenase / 17alpha-hydroxyprogesterone deacetylase: 127017763.
- 17alpha-Hydroxyprogesterone => Androstenedione. 17alpha-Hydroxyprogesterone + [Reduced NADPH---hemoprotein reductase] + Oxygen <=> Androstenedione + Acetate + [Oxidized NADPH---hemoprotein reductase] + H2O (R08518, EC 1.14.14.32). Catalysed by steroid 17alpha-monooxygenase / 17alpha-hydroxyprogesterone deacetylase: 127017763.
- Androstenedione => 5beta-Androstane-3,17-dione. 5beta-Androstane-3,17-dione + NADP+ <=> H+ + NADPH + Androstenedione (R01835, EC 1.3.1.3). Catalysed by 3-oxo-5-beta-steroid 4-dehydrogenase: AKR1D1.
- Etiocholanolone => Etiocholan-3alpha-ol-17-one 3-glucuronide. Etiocholanolone + UDP-glucuronate <=> Etiocholan-3alpha-ol-17-one 3-glucuronide + UDP (R04352, EC 2.4.1.17). Catalysed by glucuronosyltransferase: 127016188, 127018364, 127018366, 127018368, 127018369, 127018370, 127018371, 127018735.
- Androstenedione => 5alpha-Androstane-3,17-dione. 5alpha-Androstane-3,17-dione + NADP+ <=> Androstenedione + NADPH + H+ (R10242, EC 1.3.1.22). Catalysed by 3-oxo-5-alpha-steroid 4-dehydrogenase 1: SRD5A1; 3-oxo-5-alpha-steroid 4-dehydrogenase 2: SRD5A2; 3-oxo-5-alpha-steroid 4-dehydrogenase 3 / polyprenol reductase: SRD5A3.
- 5alpha-Androstane-3,17-dione => Androsterone. Androsterone + NAD+ <=> 5alpha-Androstane-3,17-dione + NADH + H+ (R02476, EC 1.1.1.-). Catalysed by 11-cis-retinol dehydrogenase / 3alpha-hydroxysteroid dehydrogenase: RDH5; retinol dehydrogenase / 3alpha-hydroxysteroid dehydrogenase: DHRS9.
- Androsterone => Androsterone glucuronide. Androsterone + UDP-glucuronate <=> Androsterone glucuronide + UDP (R02478, EC 2.4.1.17). Catalysed by glucuronosyltransferase: 127016188, 127018364, 127018366, 127018368, 127018369, 127018370, 127018371, 127018735.
- 5alpha-Androstane-3,17-dione => Dihydrotestosterone. 5alpha-Androstane-3,17-dione + NADPH + H+ <=> Dihydrotestosterone + NADP+ (R13220, EC 1.1.1.64). Catalysed by testosterone 17beta-dehydrogenase (NADP+): HSD17B3.
- Cholesterol => Cholesterol sulfate. Cholesterol + Sulfate <=> Cholesterol sulfate + H2O (R08941, EC 3.1.6.2). Catalysed by steryl-sulfatase: STS.
- Cholesterol => Cholesterol sulfate. Cholesterol + 3'-Phosphoadenylyl sulfate <=> Cholesterol sulfate + Adenosine 3',5'-bisphosphate (R08977, EC 2.8.2.2). Catalysed by alcohol sulfotransferase: SULT2B1.
- 20alpha-Hydroxycholesterol => 17alpha,20alpha-Dihydroxycholesterol. 20alpha-Hydroxycholesterol + [Reduced NADPH---hemoprotein reductase] + Oxygen <=> 17alpha,20alpha-Dihydroxycholesterol + [Oxidized NADPH---hemoprotein reductase] + H2O (R04853, EC 1.14.14.19). Catalysed by steroid 17alpha-monooxygenase / 17alpha-hydroxyprogesterone deacetylase: 127017763.
- 17alpha,20alpha-Dihydroxycholesterol => 4-Methylpentanal + 17alpha-Hydroxypregnenolone. 17alpha,20alpha-Dihydroxycholesterol + 2 Oxygen + 4 H+ + 4 Reduced adrenal ferredoxin <=> 17alpha-Hydroxypregnenolone + 4-Methylpentanal + 3 H2O + 4 Oxidized adrenal ferredoxin (R04676, EC 1.14.15.6). Catalysed by cholesterol monooxygenase (side-chain-cleaving): 127020662.
- Progesterone => 5alpha-Pregnane-3,20-dione. 5alpha-Pregnane-3,20-dione + NADP+ <=> Progesterone + NADPH + H+ (R02208, EC 1.3.1.22). Catalysed by 3-oxo-5-alpha-steroid 4-dehydrogenase 1: SRD5A1; 3-oxo-5-alpha-steroid 4-dehydrogenase 2: SRD5A2; 3-oxo-5-alpha-steroid 4-dehydrogenase 3 / polyprenol reductase: SRD5A3.
- Allopregnanolone => 5alpha-Pregnane-3alpha,17alpha-diol-20-one. Allopregnanolone + [Reduced NADPH---hemoprotein reductase] + Oxygen <=> 5alpha-Pregnane-3alpha,17alpha-diol-20-one + [Oxidized NADPH---hemoprotein reductase] + H2O (R13213, EC 1.14.14.19). Catalysed by steroid 17alpha-monooxygenase / 17alpha-hydroxyprogesterone deacetylase: 127017763.
- 5alpha-Pregnane-3,20-dione => 5alpha-Pregnan-17alpha-ol-3,20-dione. 5alpha-Pregnane-3,20-dione + [Reduced NADPH---hemoprotein reductase] + Oxygen <=> 5alpha-Pregnan-17alpha-ol-3,20-dione + [Oxidized NADPH---hemoprotein reductase] + H2O (R13212, EC 1.14.14.19). Catalysed by steroid 17alpha-monooxygenase / 17alpha-hydroxyprogesterone deacetylase: 127017763.
- Progesterone <=> 5beta-Pregnane-3,20-dione. 5beta-Pregnane-3,20-dione + Acceptor <=> Progesterone + Reduced acceptor (R02215, EC 1.3.99.6). Catalysed by 3-oxo-5-beta-steroid 4-dehydrogenase: AKR1D1.
- Corticosterone => 11-Dehydrocorticosterone. Corticosterone + NAD+ <=> 11-Dehydrocorticosterone + NADH + H+ (R03847, EC 1.1.1.-). Catalysed by corticosteroid 11-beta-dehydrogenase isozyme 2: HSD11B2.
- Corticosterone => 11-Dehydrocorticosterone. Corticosterone + NADP+ <=> 11-Dehydrocorticosterone + NADPH + H+ (R03848, EC 1.1.1.146). Catalysed by corticosteroid 11-beta-dehydrogenase isozyme 1: HSD11B1L, 127026098, HSD11B1.
- 11beta-Hydroxyprogesterone => 21-Deoxycortisol. 21-Deoxycortisol + [Oxidized NADPH---hemoprotein reductase] + H2O <=> 11beta-Hydroxyprogesterone + [Reduced NADPH---hemoprotein reductase] + Oxygen (R04852, EC 1.14.14.19). Catalysed by steroid 17alpha-monooxygenase / 17alpha-hydroxyprogesterone deacetylase: 127017763.
- Progesterone => 5beta-Pregnane-3,20-dione. Progesterone + NADPH + H+ <=> 5beta-Pregnane-3,20-dione + NADP+ (R02219, EC 1.3.1.3). Catalysed by 3-oxo-5-beta-steroid 4-dehydrogenase: AKR1D1.
- Dehydroepiandrosterone => Dehydroepiandrosterone sulfate. 3'-Phosphoadenylyl sulfate + Dehydroepiandrosterone <=> Adenosine 3',5'-bisphosphate + Dehydroepiandrosterone sulfate (R03405, EC 2.8.2.2). Catalysed by alcohol sulfotransferase: SULT2B1.
- Dehydroepiandrosterone sulfate => Dehydroepiandrosterone. Dehydroepiandrosterone sulfate + H2O <=> Dehydroepiandrosterone + Sulfate (R03404, EC 3.1.6.2). Catalysed by steryl-sulfatase: STS.
- Androstenediol => Testosterone. Testosterone + H+ + NADH <=> Androstenediol + NAD+ (R02499, EC 1.1.1.145, 5.3.3.1). Catalysed by 3beta-hydroxy-Delta5-steroid dehydrogenase / steroid Delta-isomerase: 127029573.
- Testosterone => 5beta-Dihydrotestosterone. 5beta-Dihydrotestosterone + NADP+ <=> Testosterone + NADPH + H+ (R02498, EC 1.3.1.3). Catalysed by 3-oxo-5-beta-steroid 4-dehydrogenase: AKR1D1.
- Testosterone => 19-Hydroxytestosterone. Testosterone + [Reduced NADPH---hemoprotein reductase] + Oxygen <=> 19-Hydroxytestosterone + [Oxidized NADPH---hemoprotein reductase] + H2O (R02501, EC 1.14.14.14). Catalysed by aromatase: 127020633.
- 19-Hydroxytestosterone => 19-Oxotestosterone. 19-Hydroxytestosterone + [Reduced NADPH---hemoprotein reductase] + Oxygen <=> 19-Oxotestosterone + [Oxidized NADPH---hemoprotein reductase] + 2 H2O (R04761, EC 1.14.14.14). Catalysed by aromatase: 127020633.
- 19-Oxotestosterone => Estradiol-17beta. 19-Oxotestosterone + Oxygen + [Reduced NADPH---hemoprotein reductase] <=> Estradiol-17beta + Formate + [Oxidized NADPH---hemoprotein reductase] + H2O (R03087, EC 1.14.14.14). Catalysed by aromatase: 127020633.
- Estradiol-17beta <=> Estrone. Estradiol-17beta + NAD+ <=> Estrone + NADH + H+ (R02352, EC 1.1.1.62). Catalysed by 17beta-estradiol 17-dehydrogenase: HSD17B1; 17beta-estradiol 17-dehydrogenase / very-long-chain 3-oxoacyl-CoA reductase: HSD17B12; 17beta-estradiol 17-dehydrogenase / 3alpha(17beta)-hydroxysteroid dehydrogenase (NAD+): HSD17B2; 17beta-estradiol 17-dehydrogenase / 3beta-hydroxysteroid 3-dehydrogenase: HSD17B7.
- 2-Hydroxyestrone => 2-Methoxyestrone. 2-Hydroxyestrone + S-Adenosyl-L-methionine <=> 2-Methoxyestrone + S-Adenosyl-L-homocysteine (R04762, EC 2.1.1.6). Catalysed by catechol O-methyltransferase: COMT (127022753).
- 2-Methoxyestrone => 2-Methoxyestrone 3-glucuronide. 2-Methoxyestrone + UDP-glucuronate <=> 2-Methoxyestrone 3-glucuronide + UDP (R04353, EC 2.4.1.17). Catalysed by glucuronosyltransferase: 127016188, 127018364, 127018366, 127018368, 127018369, 127018370, 127018371, 127018735.
- Estrone => 16alpha-Hydroxyestrone. Estrone + H+ + Oxygen + NADPH <=> 16alpha-Hydroxyestrone + NADP+ + H2O (R02356, EC 1.14.14.1). Catalysed by cytochrome P450 family 3 subfamily A: 127022237, 127022391.
- Estrone => Estrone glucuronide. Estrone + UDP-glucuronate <=> Estrone glucuronide + UDP (R02358, EC 2.4.1.17). Catalysed by glucuronosyltransferase: 127016188, 127018364, 127018366, 127018368, 127018369, 127018370, 127018371, 127018735.
- Estradiol-17beta <=> Estrone. Estradiol-17beta + NADP+ <=> Estrone + NADPH + H+ (R02353, EC 1.1.1.62). Catalysed by 17beta-estradiol 17-dehydrogenase: HSD17B1; 17beta-estradiol 17-dehydrogenase / very-long-chain 3-oxoacyl-CoA reductase: HSD17B12; 17beta-estradiol 17-dehydrogenase / 3alpha(17beta)-hydroxysteroid dehydrogenase (NAD+): HSD17B2; 17beta-estradiol 17-dehydrogenase / 3beta-hydroxysteroid 3-dehydrogenase: HSD17B7.
- Estradiol-17beta => 2-Hydroxyestradiol. Estradiol-17beta + H+ + Oxygen + NADH <=> 2-Hydroxyestradiol + NAD+ + H2O (R03088, EC 1.14.14.1). Catalysed by cytochrome P450 family 1 subfamily B1: 127015235.
- 2-Hydroxyestradiol => 2-Methoxy-17beta-estradiol. 2-Hydroxyestradiol + S-Adenosyl-L-methionine <=> 2-Methoxy-17beta-estradiol + S-Adenosyl-L-homocysteine (R04764, EC 2.1.1.6). Catalysed by catechol O-methyltransferase: COMT.
- 2-Methoxy-17beta-estradiol => 2-Methoxy-estradiol-17beta 3-glucuronide. 2-Methoxy-17beta-estradiol + UDP-glucuronate <=> 2-Methoxy-estradiol-17beta 3-glucuronide + UDP (R04354, EC 2.4.1.17). Catalysed by glucuronosyltransferase: 127016188, 127018364, 127018366, 127018368, 127018369, 127018370, 127018371, 127018735.
- Estriol <=> 16alpha-Hydroxyestrone. Estriol + NAD+ <=> 16alpha-Hydroxyestrone + NADH + H+ (R04681, EC 1.1.1.62). Catalysed by 17beta-estradiol 17-dehydrogenase: HSD17B1; 17beta-estradiol 17-dehydrogenase / very-long-chain 3-oxoacyl-CoA reductase: HSD17B12; 17beta-estradiol 17-dehydrogenase / 3alpha(17beta)-hydroxysteroid dehydrogenase (NAD+): HSD17B2; 17beta-estradiol 17-dehydrogenase / 3beta-hydroxysteroid 3-dehydrogenase: HSD17B7.
- Estriol <=> 16alpha-Hydroxyestrone. Estriol + NADP+ <=> 16alpha-Hydroxyestrone + NADPH + H+ (R04682, EC 1.1.1.62). Catalysed by 17beta-estradiol 17-dehydrogenase: HSD17B1; 17beta-estradiol 17-dehydrogenase / very-long-chain 3-oxoacyl-CoA reductase: HSD17B12; 17beta-estradiol 17-dehydrogenase / 3alpha(17beta)-hydroxysteroid dehydrogenase (NAD+): HSD17B2; 17beta-estradiol 17-dehydrogenase / 3beta-hydroxysteroid 3-dehydrogenase: HSD17B7.
- Estriol => 16-Glucuronide-estriol. UDP-glucuronate + Estriol <=> UDP + 16-Glucuronide-estriol (R04683, EC 2.4.1.17). Catalysed by glucuronosyltransferase: 127016188, 127018364, 127018366, 127018368, 127018369, 127018370, 127018371, 127018735.
- Estradiol-17beta => 2-Hydroxyestradiol. Estradiol-17beta + H+ + Oxygen + NADPH <=> 2-Hydroxyestradiol + NADP+ + H2O (R03090, EC 1.14.14.1). Catalysed by cytochrome P450 family 1 subfamily B1: 127015235.
- Estradiol-17beta => Estradiol-17beta 3-glucuronide. Estradiol-17beta + UDP-glucuronate <=> Estradiol-17beta 3-glucuronide + UDP (R03091, EC 2.4.1.17). Catalysed by glucuronosyltransferase: 127016188, 127018364, 127018366, 127018368, 127018369, 127018370, 127018371, 127018735.
- Testosterone => Testosterone glucuronide. Testosterone + UDP-glucuronate <=> Testosterone glucuronide + UDP (R02502, EC 2.4.1.17). Catalysed by glucuronosyltransferase: 127016188, 127018364, 127018366, 127018368, 127018369, 127018370, 127018371, 127018735.
- Dehydroepiandrosterone <=> 16alpha-Hydroxydehydroepiandrosterone. Dehydroepiandrosterone + H+ + Oxygen + NADPH <=> 16alpha-Hydroxydehydroepiandrosterone + NADP+ + H2O (R03408, EC 1.14.14.1). Catalysed by cytochrome P450 family 2 subfamily C: 127017485, 127023938; cytochrome P450 family 2 subfamily D: 127014896; cytochrome P450 family 3 subfamily A: 127022237, 127022391.
- 16alpha-Hydroxydehydroepiandrosterone => 16alpha-Hydroxyandrost-4-ene-3,17-dione. 16alpha-Hydroxyandrost-4-ene-3,17-dione + H+ + NADH <=> 16alpha-Hydroxydehydroepiandrosterone + NAD+ (R04678, EC 1.1.1.145, 5.3.3.1). Catalysed by 3beta-hydroxy-Delta5-steroid dehydrogenase / steroid Delta-isomerase: 127029573.
- Dehydroepiandrosterone => 7alpha-Hydroxydehydroepiandrosterone. Dehydroepiandrosterone + Oxygen + [Reduced NADPH---hemoprotein reductase] <=> 7alpha-Hydroxydehydroepiandrosterone + [Oxidized NADPH---hemoprotein reductase] + H2O (R08961, EC 1.14.14.23). Catalysed by cholesterol 7alpha-monooxygenase: 127029908.
- Aldosterone => 11beta,21-Dihydroxy-3,20-oxo-5beta-pregnan-18-al. 11beta,21-Dihydroxy-3,20-oxo-5beta-pregnan-18-al + NADP+ <=> Aldosterone + NADPH + H+ (R03713, EC 1.3.1.3). Catalysed by 3-oxo-5-beta-steroid 4-dehydrogenase: AKR1D1.
- Cortisone => 17alpha,21-Dihydroxy-5beta-pregnane-3,11,20-trione. 17alpha,21-Dihydroxy-5beta-pregnane-3,11,20-trione + NADP+ <=> Cortisone + NADPH + H+ (R02893, EC 1.3.1.3). Catalysed by 3-oxo-5-beta-steroid 4-dehydrogenase: AKR1D1.
- Tetrahydrocorticosterone => 3alpha,21-Dihydroxy-5beta-pregnane-11,20-dione. Tetrahydrocorticosterone + NADP+ <=> 3alpha,21-Dihydroxy-5beta-pregnane-11,20-dione + NADPH + H+ (R04840, EC 1.1.1.146). Catalysed by corticosteroid 11-beta-dehydrogenase isozyme 1: HSD11B1L, 127026098, HSD11B1.

Other genes on the map
- DHRS11 (127024359): dehydrogenase/reductase SDR family member 11 [K22970; EC 1.1.1.62, 1.1.1.270]

The pathway described above: Steroid hormone biosynthesis - Gymnogyps californianus (California condor)
KEGG pathway gcl00140
Class: Metabolism > Lipid metabolism

Steroid hormones derived from cholesterol are a class of biologically active compounds in vertebrates. The cholesterol side-chain cleavage enzyme CYP11A1 catalyzes conversion of cholesterol, a C27 compound, to the first C21 steroid, pregnenolone, which is converted by a bifunctional enzyme complex to the gestagen hormone, progesterone. Pregnenolone and progesterone are the starting materials for the three groups of steroids: C21 steroids of glucocorticoids and mineralocorticoids, C19 steroids of androgens, and C18 steroids of estrogens. (i) Progesterone is converted by hydroxylations at carbons 21 and 11 to corticosterone, which is further modified by hydroxylation and oxydoreduction at carbon 18 to yield aldosterone, a mineralcorticoid. Cortisol, the main glucocorticoid, is formed from 17alpha-hydroxyprogesterone with 11-deoxycortisol as an intermediate. (ii) Male hormone testosterone is formed from pregnenolone by two pathways, delta5 pathway via dehydroepiandrosterone and delta4 pathway via androstenedione. The enzyme CYP17A1 is responsible for the 17,20 lyase and 17alpha-hydroxylase activities in respective pathways. (iii) Female hormones estrone and estradiol are formed from testosterone and 4-androstene-3,17-dione by oxidative removal of the C19 methyl group and subsequent aromatization of ring A. In addition to these three groups, recent studies show that there is another group, termed neurosteroids, synthesized in the brain rather than the peripheral endocrine gland.

Modules complete in this genome
- Steroid hormone biosynthesis, cholesterol => pregnenolone => progesterone (M00107)
- C19/C18-Steroid hormone biosynthesis, pregnenolone => androstenedione => estrone (M00110)
- C19-Steroid hormone biosynthesis, pregnenolone => testosterone => dihydrotestosterone (M00976)
